Pavir.2NG626900 targets (part 8 of 12)
Panicum virgatum, PlantRegMap

Genes with the motif in their promoter, continued:
Pavir.6KG403400, Pavir.6KG403500, Pavir.6KG404800, Pavir.6KG405400, Pavir.6KG405800, Pavir.6KG406400, Pavir.6KG406900, Pavir.6KG407100, Pavir.6KG407900, Pavir.6KG408500, Pavir.6KG408700, Pavir.6KG408800, Pavir.6KG408900, Pavir.6KG409300, Pavir.6KG409400, Pavir.6KG409500, Pavir.6KG409800, Pavir.6KG409900, Pavir.6KG411800, Pavir.6KG411900, Pavir.6KG413000, Pavir.6KG413200, Pavir.6KG414100, Pavir.6KG415000, Pavir.6KG415200,
Pavir.6KG415600, Pavir.6KG415800, Pavir.6KG415900, Pavir.6KG416600, Pavir.6KG416800, Pavir.6KG416900, Pavir.6KG417100, Pavir.6KG417300, Pavir.6KG417600, Pavir.6KG417800, Pavir.6NG000700, Pavir.6NG000800, Pavir.6NG000900, Pavir.6NG001400, Pavir.6NG001500, Pavir.6NG001600, Pavir.6NG002800, Pavir.6NG003100, Pavir.6NG003400, Pavir.6NG003600, Pavir.6NG004200, Pavir.6NG004300, Pavir.6NG004900, Pavir.6NG005600, Pavir.6NG006500,
Pavir.6NG007600, Pavir.6NG008500, Pavir.6NG008800, Pavir.6NG009100, Pavir.6NG009200, Pavir.6NG009400, Pavir.6NG009500, Pavir.6NG010600, Pavir.6NG011000, Pavir.6NG011100, Pavir.6NG011200, Pavir.6NG011300, Pavir.6NG011400, Pavir.6NG011600, Pavir.6NG011900, Pavir.6NG012000, Pavir.6NG013200, Pavir.6NG013300, Pavir.6NG013600, Pavir.6NG013700, Pavir.6NG014400, Pavir.6NG015000, Pavir.6NG015300, Pavir.6NG015500, Pavir.6NG015600,
Pavir.6NG015700, Pavir.6NG016100, Pavir.6NG016400, Pavir.6NG016700, Pavir.6NG016800, Pavir.6NG017100, Pavir.6NG017600, Pavir.6NG018500, Pavir.6NG019200, Pavir.6NG019500, Pavir.6NG019800, Pavir.6NG020200, Pavir.6NG020600, Pavir.6NG020900, Pavir.6NG021000, Pavir.6NG021600, Pavir.6NG023000, Pavir.6NG023900, Pavir.6NG024000, Pavir.6NG024600, Pavir.6NG025300, Pavir.6NG025600, Pavir.6NG025700, Pavir.6NG025800, Pavir.6NG026000,
Pavir.6NG026300, Pavir.6NG026400, Pavir.6NG026700, Pavir.6NG028400, Pavir.6NG029500, Pavir.6NG030900, Pavir.6NG031200, Pavir.6NG033000, Pavir.6NG033400, Pavir.6NG033500, Pavir.6NG033600, Pavir.6NG033900, Pavir.6NG034000, Pavir.6NG034400, Pavir.6NG034800, Pavir.6NG035100, Pavir.6NG036100, Pavir.6NG038200, Pavir.6NG038600, Pavir.6NG038700, Pavir.6NG039800, Pavir.6NG040100, Pavir.6NG040300, Pavir.6NG041000, Pavir.6NG041400,
Pavir.6NG041700, Pavir.6NG042600, Pavir.6NG042800, Pavir.6NG044400, Pavir.6NG046000, Pavir.6NG046400, Pavir.6NG046700, Pavir.6NG046800, Pavir.6NG048600, Pavir.6NG048900, Pavir.6NG049100, Pavir.6NG050200, Pavir.6NG050500, Pavir.6NG050600, Pavir.6NG050900, Pavir.6NG051800, Pavir.6NG052200, Pavir.6NG052300, Pavir.6NG052600, Pavir.6NG052800, Pavir.6NG053500, Pavir.6NG054700, Pavir.6NG054800, Pavir.6NG055300, Pavir.6NG055800,
Pavir.6NG055900, Pavir.6NG056000, Pavir.6NG056200, Pavir.6NG056700, Pavir.6NG057900, Pavir.6NG058100, Pavir.6NG059500, Pavir.6NG061500, Pavir.6NG061600, Pavir.6NG061700, Pavir.6NG061800, Pavir.6NG061900, Pavir.6NG062200, Pavir.6NG064300, Pavir.6NG064400, Pavir.6NG065000, Pavir.6NG065100, Pavir.6NG065300, Pavir.6NG066300, Pavir.6NG066400, Pavir.6NG066600, Pavir.6NG066700, Pavir.6NG068900, Pavir.6NG069300, Pavir.6NG069700,
Pavir.6NG069800, Pavir.6NG070000, Pavir.6NG070500, Pavir.6NG070600, Pavir.6NG071700, Pavir.6NG071900, Pavir.6NG072400, Pavir.6NG072600, Pavir.6NG072700, Pavir.6NG072900, Pavir.6NG073900, Pavir.6NG074300, Pavir.6NG075500, Pavir.6NG077400, Pavir.6NG078400, Pavir.6NG078900, Pavir.6NG080500, Pavir.6NG082300, Pavir.6NG082600, Pavir.6NG082800, Pavir.6NG084100, Pavir.6NG084600, Pavir.6NG085300, Pavir.6NG085500, Pavir.6NG086400,
Pavir.6NG087700, Pavir.6NG088600, Pavir.6NG088700, Pavir.6NG090000, Pavir.6NG091200, Pavir.6NG092100, Pavir.6NG093400, Pavir.6NG094000, Pavir.6NG094700, Pavir.6NG096200, Pavir.6NG097100, Pavir.6NG097200, Pavir.6NG097300, Pavir.6NG097400, Pavir.6NG098300, Pavir.6NG098400, Pavir.6NG098600, Pavir.6NG099800, Pavir.6NG099900, Pavir.6NG100000, Pavir.6NG100200, Pavir.6NG102300, Pavir.6NG102600, Pavir.6NG103200, Pavir.6NG103300,
Pavir.6NG103600, Pavir.6NG104000, Pavir.6NG104500, Pavir.6NG104800, Pavir.6NG105500, Pavir.6NG105700, Pavir.6NG105900, Pavir.6NG106800, Pavir.6NG106900, Pavir.6NG107000, Pavir.6NG107100, Pavir.6NG107600, Pavir.6NG107900, Pavir.6NG108000, Pavir.6NG108300, Pavir.6NG108800, Pavir.6NG109400, Pavir.6NG111000, Pavir.6NG111300, Pavir.6NG111700, Pavir.6NG111800, Pavir.6NG111900, Pavir.6NG112000, Pavir.6NG112800, Pavir.6NG114500,
Pavir.6NG115900, Pavir.6NG116000, Pavir.6NG116800, Pavir.6NG116900, Pavir.6NG117200, Pavir.6NG117600, Pavir.6NG118900, Pavir.6NG119500, Pavir.6NG119700, Pavir.6NG120400, Pavir.6NG120900, Pavir.6NG121500, Pavir.6NG121700, Pavir.6NG122000, Pavir.6NG122100, Pavir.6NG122900, Pavir.6NG123600, Pavir.6NG123900, Pavir.6NG124200, Pavir.6NG124600, Pavir.6NG124900, Pavir.6NG125000, Pavir.6NG126000, Pavir.6NG126700, Pavir.6NG126800,
Pavir.6NG128400, Pavir.6NG128600, Pavir.6NG128700, Pavir.6NG128900, Pavir.6NG130200, Pavir.6NG130400, Pavir.6NG131000, Pavir.6NG131800, Pavir.6NG132600, Pavir.6NG133600, Pavir.6NG133900, Pavir.6NG134400, Pavir.6NG135300, Pavir.6NG136400, Pavir.6NG136500, Pavir.6NG137200, Pavir.6NG137300, Pavir.6NG137600, Pavir.6NG137800, Pavir.6NG138100, Pavir.6NG138200, Pavir.6NG138400, Pavir.6NG138500, Pavir.6NG138600, Pavir.6NG139000,
Pavir.6NG139500, Pavir.6NG139900, Pavir.6NG140500, Pavir.6NG140700, Pavir.6NG142600, Pavir.6NG143600, Pavir.6NG144300, Pavir.6NG145500, Pavir.6NG146300, Pavir.6NG147100, Pavir.6NG147200, Pavir.6NG148200, Pavir.6NG148400, Pavir.6NG150400, Pavir.6NG151000, Pavir.6NG152200, Pavir.6NG152700, Pavir.6NG155100, Pavir.6NG156400, Pavir.6NG157100, Pavir.6NG158000, Pavir.6NG158500, Pavir.6NG158700, Pavir.6NG159200, Pavir.6NG161200,
Pavir.6NG161600, Pavir.6NG162100, Pavir.6NG162200, Pavir.6NG163200, Pavir.6NG163300, Pavir.6NG163900, Pavir.6NG164100, Pavir.6NG164200, Pavir.6NG164500, Pavir.6NG164600, Pavir.6NG164700, Pavir.6NG164800, Pavir.6NG165400, Pavir.6NG166900, Pavir.6NG167900, Pavir.6NG168700, Pavir.6NG171000, Pavir.6NG172100, Pavir.6NG172200, Pavir.6NG172700, Pavir.6NG172900, Pavir.6NG174300, Pavir.6NG175200, Pavir.6NG175300, Pavir.6NG176300,
Pavir.6NG176600, Pavir.6NG177000, Pavir.6NG177100, Pavir.6NG177800, Pavir.6NG179700, Pavir.6NG179900, Pavir.6NG180100, Pavir.6NG180600, Pavir.6NG181500, Pavir.6NG181600, Pavir.6NG182100, Pavir.6NG182500, Pavir.6NG182900, Pavir.6NG183100, Pavir.6NG183300, Pavir.6NG183800, Pavir.6NG184800, Pavir.6NG184900, Pavir.6NG186000, Pavir.6NG187300, Pavir.6NG188000, Pavir.6NG188900, Pavir.6NG189000, Pavir.6NG190100, Pavir.6NG190800,
Pavir.6NG192000, Pavir.6NG193500, Pavir.6NG196400, Pavir.6NG196700, Pavir.6NG197100, Pavir.6NG198800, Pavir.6NG198900, Pavir.6NG199500, Pavir.6NG200400, Pavir.6NG200700, Pavir.6NG201100, Pavir.6NG201500, Pavir.6NG202300, Pavir.6NG202500, Pavir.6NG203200, Pavir.6NG203300, Pavir.6NG203700, Pavir.6NG204200, Pavir.6NG204400, Pavir.6NG204900, Pavir.6NG205000, Pavir.6NG205100, Pavir.6NG205200, Pavir.6NG205400, Pavir.6NG205600,
Pavir.6NG205700, Pavir.6NG206100, Pavir.6NG206700, Pavir.6NG206900, Pavir.6NG207700, Pavir.6NG207800, Pavir.6NG209900, Pavir.6NG211300, Pavir.6NG211400, Pavir.6NG211500, Pavir.6NG213100, Pavir.6NG213200, Pavir.6NG213300, Pavir.6NG213600, Pavir.6NG214200, Pavir.6NG214500, Pavir.6NG215100, Pavir.6NG215700, Pavir.6NG216600, Pavir.6NG217700, Pavir.6NG217900, Pavir.6NG218300, Pavir.6NG218900, Pavir.6NG219100, Pavir.6NG219600,
Pavir.6NG219800, Pavir.6NG219900, Pavir.6NG220900, Pavir.6NG221500, Pavir.6NG221600, Pavir.6NG222000, Pavir.6NG223200, Pavir.6NG223600, Pavir.6NG224100, Pavir.6NG226100, Pavir.6NG226900, Pavir.6NG227200, Pavir.6NG227600, Pavir.6NG227700, Pavir.6NG228500, Pavir.6NG229300, Pavir.6NG230500, Pavir.6NG230700, Pavir.6NG231100, Pavir.6NG231200, Pavir.6NG231300, Pavir.6NG231400, Pavir.6NG232100, Pavir.6NG233200, Pavir.6NG233700,
Pavir.6NG233800, Pavir.6NG234800, Pavir.6NG235000, Pavir.6NG236300, Pavir.6NG236700, Pavir.6NG238300, Pavir.6NG239300, Pavir.6NG239400, Pavir.6NG240000, Pavir.6NG240400, Pavir.6NG240600, Pavir.6NG241000, Pavir.6NG241100, Pavir.6NG241500, Pavir.6NG241600, Pavir.6NG241900, Pavir.6NG242000, Pavir.6NG243900, Pavir.6NG244600, Pavir.6NG245100, Pavir.6NG245900, Pavir.6NG246500, Pavir.6NG248800, Pavir.6NG250700, Pavir.6NG250900,
Pavir.6NG251200, Pavir.6NG251600, Pavir.6NG251900, Pavir.6NG252200, Pavir.6NG252400, Pavir.6NG252500, Pavir.6NG252600, Pavir.6NG253600, Pavir.6NG253800, Pavir.6NG253900, Pavir.6NG255300, Pavir.6NG257800, Pavir.6NG258900, Pavir.6NG262400, Pavir.6NG263100, Pavir.6NG263200, Pavir.6NG263400, Pavir.6NG263500, Pavir.6NG263600, Pavir.6NG264800, Pavir.6NG265300, Pavir.6NG265400, Pavir.6NG265500, Pavir.6NG265600, Pavir.6NG265700,
Pavir.6NG266400, Pavir.6NG267200, Pavir.6NG267900, Pavir.6NG268100, Pavir.6NG269500, Pavir.6NG269700, Pavir.6NG269800, Pavir.6NG269900, Pavir.6NG270900, Pavir.6NG273000, Pavir.6NG273100, Pavir.6NG273600, Pavir.6NG273800, Pavir.6NG274200, Pavir.6NG274400, Pavir.6NG274600, Pavir.6NG274700, Pavir.6NG275400, Pavir.6NG276000, Pavir.6NG276600, Pavir.6NG276900, Pavir.6NG277200, Pavir.6NG277900, Pavir.6NG278300, Pavir.6NG279600,
Pavir.6NG279700, Pavir.6NG280100, Pavir.6NG280700, Pavir.6NG280800, Pavir.6NG281500, Pavir.6NG281600, Pavir.6NG281700, Pavir.6NG282100, Pavir.6NG282400, Pavir.6NG283000, Pavir.6NG283200, Pavir.6NG283600, Pavir.6NG283900, Pavir.6NG284200, Pavir.6NG284300, Pavir.6NG285300, Pavir.6NG285500, Pavir.6NG286100, Pavir.6NG286200, Pavir.6NG287100, Pavir.6NG287200, Pavir.6NG288100, Pavir.6NG288600, Pavir.6NG288700, Pavir.6NG289200,
Pavir.6NG289400, Pavir.6NG289800, Pavir.6NG290000, Pavir.6NG290400, Pavir.6NG290900, Pavir.6NG292100, Pavir.6NG292200, Pavir.6NG293000, Pavir.6NG295000, Pavir.6NG295700, Pavir.6NG295800, Pavir.6NG296300, Pavir.6NG296500, Pavir.6NG296600, Pavir.6NG297200, Pavir.6NG297300, Pavir.6NG297500, Pavir.6NG297600, Pavir.6NG298900, Pavir.6NG299000, Pavir.6NG299300, Pavir.6NG299600, Pavir.6NG300000, Pavir.6NG300800, Pavir.6NG300900,
Pavir.6NG301300, Pavir.6NG301400, Pavir.6NG302000, Pavir.6NG302100, Pavir.6NG302400, Pavir.6NG302700, Pavir.6NG303000, Pavir.6NG303200, Pavir.6NG303400, Pavir.6NG303900, Pavir.6NG304300, Pavir.6NG304400, Pavir.6NG305100, Pavir.6NG305700, Pavir.6NG306000, Pavir.6NG306200, Pavir.6NG306600, Pavir.6NG306700, Pavir.6NG307100, Pavir.6NG307200, Pavir.6NG307600, Pavir.6NG307700, Pavir.6NG308100, Pavir.6NG308200, Pavir.6NG308600,
Pavir.6NG308900, Pavir.6NG309500, Pavir.6NG310300, Pavir.6NG311100, Pavir.6NG311700, Pavir.6NG312200, Pavir.6NG313000, Pavir.6NG314100, Pavir.6NG314200, Pavir.6NG314300, Pavir.6NG314700, Pavir.6NG315100, Pavir.6NG315400, Pavir.6NG316000, Pavir.6NG316100, Pavir.6NG316200, Pavir.6NG316300, Pavir.6NG316500, Pavir.6NG316600, Pavir.6NG316900, Pavir.6NG317000, Pavir.6NG317500, Pavir.6NG317600, Pavir.6NG318100, Pavir.6NG318300,
Pavir.6NG318500, Pavir.6NG318800, Pavir.6NG318900, Pavir.6NG320100, Pavir.6NG320200, Pavir.6NG320300, Pavir.6NG321100, Pavir.6NG322800, Pavir.6NG323100, Pavir.6NG323200, Pavir.6NG323400, Pavir.6NG324300, Pavir.6NG324500, Pavir.6NG326400, Pavir.6NG327100, Pavir.6NG327200, Pavir.6NG327300, Pavir.6NG327500, Pavir.6NG328300, Pavir.6NG328700, Pavir.6NG329000, Pavir.6NG329200, Pavir.6NG329300, Pavir.6NG329500, Pavir.6NG329700,
Pavir.6NG329900, Pavir.6NG331300, Pavir.6NG331600, Pavir.6NG331700, Pavir.6NG332200, Pavir.6NG333600, Pavir.6NG334100, Pavir.6NG334200, Pavir.6NG335500, Pavir.6NG335900, Pavir.6NG336000, Pavir.6NG336300, Pavir.6NG338400, Pavir.6NG339200, Pavir.6NG339600, Pavir.6NG340000, Pavir.6NG340200, Pavir.6NG340500, Pavir.6NG341200, Pavir.6NG341600, Pavir.6NG341700, Pavir.6NG342000, Pavir.6NG342100, Pavir.6NG342200, Pavir.6NG342500,
Pavir.6NG344100, Pavir.6NG344300, Pavir.6NG345300, Pavir.6NG345400, Pavir.6NG346200, Pavir.6NG346300, Pavir.6NG346600, Pavir.6NG347200, Pavir.6NG349100, Pavir.6NG349200, Pavir.6NG349400, Pavir.6NG349900, Pavir.6NG350600, Pavir.6NG350700, Pavir.6NG350800, Pavir.6NG351500, Pavir.6NG351800, Pavir.6NG352100, Pavir.6NG352200, Pavir.6NG352600, Pavir.6NG352900, Pavir.6NG353100, Pavir.6NG353400, Pavir.6NG353700, Pavir.6NG354600,
Pavir.6NG355000, Pavir.6NG355200, Pavir.6NG355400, Pavir.6NG355500, Pavir.6NG356000, Pavir.6NG356200, Pavir.6NG356700, Pavir.6NG358800, Pavir.6NG359200, Pavir.6NG359500, Pavir.6NG360300, Pavir.6NG360600, Pavir.6NG361000, Pavir.6NG362000, Pavir.6NG362900, Pavir.6NG364200, Pavir.6NG364300, Pavir.6NG364800, Pavir.6NG365000, Pavir.6NG365200, Pavir.6NG365300, Pavir.6NG365500, Pavir.6NG365800, Pavir.6NG367200, Pavir.6NG367400,
Pavir.6NG367800, Pavir.6NG369300, Pavir.6NG371200, Pavir.6NG372000, Pavir.7KG000300, Pavir.7KG000400, Pavir.7KG003400, Pavir.7KG004400, Pavir.7KG004800, Pavir.7KG005400, Pavir.7KG006200, Pavir.7KG006500, Pavir.7KG006800, Pavir.7KG007300, Pavir.7KG007500, Pavir.7KG007600, Pavir.7KG007900, Pavir.7KG008100, Pavir.7KG008200, Pavir.7KG008500, Pavir.7KG008600, Pavir.7KG008900, Pavir.7KG009600, Pavir.7KG011000, Pavir.7KG011700,
Pavir.7KG012300, Pavir.7KG012600, Pavir.7KG013100, Pavir.7KG013300, Pavir.7KG013400, Pavir.7KG014300, Pavir.7KG015700, Pavir.7KG017200, Pavir.7KG017300, Pavir.7KG017700, Pavir.7KG018200, Pavir.7KG020500, Pavir.7KG020600, Pavir.7KG021000, Pavir.7KG021700, Pavir.7KG023200, Pavir.7KG023700, Pavir.7KG024100, Pavir.7KG024500, Pavir.7KG024700, Pavir.7KG025400, Pavir.7KG026100, Pavir.7KG026400, Pavir.7KG026500, Pavir.7KG027200,
Pavir.7KG032900, Pavir.7KG033300, Pavir.7KG034600, Pavir.7KG035100, Pavir.7KG035500, Pavir.7KG035800, Pavir.7KG036200, Pavir.7KG036700, Pavir.7KG038000, Pavir.7KG038300, Pavir.7KG040000, Pavir.7KG040600, Pavir.7KG040700, Pavir.7KG041700, Pavir.7KG042000, Pavir.7KG042200, Pavir.7KG044200, Pavir.7KG044600, Pavir.7KG045100, Pavir.7KG045400, Pavir.7KG045900, Pavir.7KG046300, Pavir.7KG047600, Pavir.7KG047800, Pavir.7KG047900,
Pavir.7KG048600, Pavir.7KG048900, Pavir.7KG049000, Pavir.7KG049200, Pavir.7KG049300, Pavir.7KG049900, Pavir.7KG050400, Pavir.7KG050900, Pavir.7KG053500, Pavir.7KG053800, Pavir.7KG055100, Pavir.7KG057700, Pavir.7KG059000, Pavir.7KG059700, Pavir.7KG059800, Pavir.7KG060800, Pavir.7KG061000, Pavir.7KG061600, Pavir.7KG062000, Pavir.7KG062600, Pavir.7KG062700, Pavir.7KG063900, Pavir.7KG065000, Pavir.7KG065200, Pavir.7KG065800,
Pavir.7KG066900, Pavir.7KG067400, Pavir.7KG067800, Pavir.7KG068600, Pavir.7KG069100, Pavir.7KG069800, Pavir.7KG069900, Pavir.7KG070100, Pavir.7KG070200, Pavir.7KG070300, Pavir.7KG071300, Pavir.7KG072300, Pavir.7KG072500, Pavir.7KG072800, Pavir.7KG074200, Pavir.7KG074600, Pavir.7KG075300, Pavir.7KG076200, Pavir.7KG076600, Pavir.7KG077100, Pavir.7KG077200, Pavir.7KG077400, Pavir.7KG078800, Pavir.7KG079100, Pavir.7KG080700,
Pavir.7KG081100, Pavir.7KG081600, Pavir.7KG082300, Pavir.7KG082400, Pavir.7KG082700, Pavir.7KG083500, Pavir.7KG083700, Pavir.7KG083800, Pavir.7KG083900, Pavir.7KG084800, Pavir.7KG085300, Pavir.7KG085600, Pavir.7KG086200, Pavir.7KG086300, Pavir.7KG087400, Pavir.7KG087500, Pavir.7KG088600, Pavir.7KG089100, Pavir.7KG089800, Pavir.7KG091100, Pavir.7KG093400, Pavir.7KG093700, Pavir.7KG093800, Pavir.7KG093900, Pavir.7KG094300,
Pavir.7KG094900, Pavir.7KG095300, Pavir.7KG097000, Pavir.7KG098000, Pavir.7KG098300, Pavir.7KG100000, Pavir.7KG100100, Pavir.7KG101300, Pavir.7KG103000, Pavir.7KG103400, Pavir.7KG104000, Pavir.7KG104400, Pavir.7KG104600, Pavir.7KG104800, Pavir.7KG105500, Pavir.7KG106700, Pavir.7KG108400, Pavir.7KG108700, Pavir.7KG109400, Pavir.7KG109700, Pavir.7KG110000, Pavir.7KG110300, Pavir.7KG110400, Pavir.7KG110500, Pavir.7KG111300,
Pavir.7KG112900, Pavir.7KG113900, Pavir.7KG114200, Pavir.7KG115300, Pavir.7KG116300, Pavir.7KG116600, Pavir.7KG117400, Pavir.7KG117700, Pavir.7KG118300, Pavir.7KG118800, Pavir.7KG119300, Pavir.7KG119500, Pavir.7KG120400, Pavir.7KG120500, Pavir.7KG120600, Pavir.7KG120700, Pavir.7KG120800, Pavir.7KG121400, Pavir.7KG121500, Pavir.7KG121600, Pavir.7KG122200, Pavir.7KG122400, Pavir.7KG122500, Pavir.7KG122700, Pavir.7KG122800,
Pavir.7KG123300, Pavir.7KG123500, Pavir.7KG123900, Pavir.7KG124100, Pavir.7KG124300, Pavir.7KG126800, Pavir.7KG127000, Pavir.7KG127400, Pavir.7KG127800, Pavir.7KG128000, Pavir.7KG128500, Pavir.7KG128600, Pavir.7KG128800, Pavir.7KG129400, Pavir.7KG129500, Pavir.7KG130800, Pavir.7KG130900, Pavir.7KG131000, Pavir.7KG131100, Pavir.7KG131600, Pavir.7KG132200, Pavir.7KG132600, Pavir.7KG133200, Pavir.7KG133800, Pavir.7KG134500,
Pavir.7KG134900, Pavir.7KG136100, Pavir.7KG136300, Pavir.7KG137100, Pavir.7KG137700, Pavir.7KG139400, Pavir.7KG139500, Pavir.7KG140500, Pavir.7KG141000, Pavir.7KG142500, Pavir.7KG143700, Pavir.7KG143800, Pavir.7KG143900, Pavir.7KG145200, Pavir.7KG145500, Pavir.7KG146000, Pavir.7KG146100, Pavir.7KG146300, Pavir.7KG146800, Pavir.7KG146900, Pavir.7KG147100, Pavir.7KG148000, Pavir.7KG148100, Pavir.7KG148300, Pavir.7KG148700,
Pavir.7KG149300, Pavir.7KG149700, Pavir.7KG149900, Pavir.7KG150100, Pavir.7KG150500, Pavir.7KG150900, Pavir.7KG151000, Pavir.7KG151600, Pavir.7KG151700, Pavir.7KG151800, Pavir.7KG152600, Pavir.7KG153400, Pavir.7KG154000, Pavir.7KG154400, Pavir.7KG154500, Pavir.7KG154800, Pavir.7KG155800, Pavir.7KG156600, Pavir.7KG156900, Pavir.7KG157400, Pavir.7KG157500, Pavir.7KG158400, Pavir.7KG158500, Pavir.7KG158600, Pavir.7KG159300,
Pavir.7KG159800, Pavir.7KG161100, Pavir.7KG162300, Pavir.7KG162400, Pavir.7KG162500, Pavir.7KG162700, Pavir.7KG162800, Pavir.7KG163100, Pavir.7KG163200, Pavir.7KG163400, Pavir.7KG164500, Pavir.7KG164800, Pavir.7KG164900, Pavir.7KG165500, Pavir.7KG165700, Pavir.7KG166100, Pavir.7KG166800, Pavir.7KG167200, Pavir.7KG168300, Pavir.7KG169000, Pavir.7KG171000, Pavir.7KG171700, Pavir.7KG171800, Pavir.7KG171900, Pavir.7KG172000,
Pavir.7KG172100, Pavir.7KG172200, Pavir.7KG172500, Pavir.7KG173800, Pavir.7KG173900, Pavir.7KG174500, Pavir.7KG174600, Pavir.7KG174800, Pavir.7KG175400, Pavir.7KG175900, Pavir.7KG176400, Pavir.7KG176500, Pavir.7KG176600, Pavir.7KG176800, Pavir.7KG177500, Pavir.7KG178300, Pavir.7KG178600, Pavir.7KG178900, Pavir.7KG179300, Pavir.7KG179500, Pavir.7KG179800, Pavir.7KG179900, Pavir.7KG181000, Pavir.7KG181100, Pavir.7KG181200,
Pavir.7KG181400, Pavir.7KG181900, Pavir.7KG182000, Pavir.7KG182600, Pavir.7KG183600, Pavir.7KG185100, Pavir.7KG186100, Pavir.7KG186200, Pavir.7KG186900, Pavir.7KG188100, Pavir.7KG188500, Pavir.7KG189300, Pavir.7KG190600, Pavir.7KG190700, Pavir.7KG190900, Pavir.7KG192200, Pavir.7KG193700, Pavir.7KG194100, Pavir.7KG194800, Pavir.7KG195100, Pavir.7KG195200, Pavir.7KG195300, Pavir.7KG195500, Pavir.7KG195800, Pavir.7KG197100,
Pavir.7KG197500, Pavir.7KG197600, Pavir.7KG198600, Pavir.7KG200900, Pavir.7KG201000, Pavir.7KG201100, Pavir.7KG201200, Pavir.7KG201300, Pavir.7KG201400, Pavir.7KG201900, Pavir.7KG202100, Pavir.7KG202300, Pavir.7KG202400, Pavir.7KG202600, Pavir.7KG203000, Pavir.7KG203300, Pavir.7KG203800, Pavir.7KG204400, Pavir.7KG204800, Pavir.7KG204900, Pavir.7KG205500, Pavir.7KG205700, Pavir.7KG205800, Pavir.7KG206100, Pavir.7KG206400,
Pavir.7KG206500, Pavir.7KG206700, Pavir.7KG206800, Pavir.7KG207100, Pavir.7KG207500, Pavir.7KG208100, Pavir.7KG208400, Pavir.7KG209000, Pavir.7KG209500, Pavir.7KG210300, Pavir.7KG210700, Pavir.7KG211000, Pavir.7KG211400, Pavir.7KG211500, Pavir.7KG212100, Pavir.7KG212600, Pavir.7KG212700, Pavir.7KG214100, Pavir.7KG214900, Pavir.7KG216800, Pavir.7KG217200, Pavir.7KG217300, Pavir.7KG217400, Pavir.7KG217800, Pavir.7KG218000,
Pavir.7KG218100, Pavir.7KG218200, Pavir.7KG218600, Pavir.7KG219800, Pavir.7KG220000, Pavir.7KG220900, Pavir.7KG221500, Pavir.7KG222000, Pavir.7KG223000, Pavir.7KG223300, Pavir.7KG223600, Pavir.7KG224100, Pavir.7KG224800, Pavir.7KG225000, Pavir.7KG225400, Pavir.7KG225700, Pavir.7KG228300, Pavir.7KG228600, Pavir.7KG229300, Pavir.7KG229500, Pavir.7KG229800, Pavir.7KG230000, Pavir.7KG230400, Pavir.7KG230800, Pavir.7KG231600,
Pavir.7KG231700, Pavir.7KG232100, Pavir.7KG233300, Pavir.7KG234400, Pavir.7KG234500, Pavir.7KG234700, Pavir.7KG236500, Pavir.7KG236700, Pavir.7KG237100, Pavir.7KG238000, Pavir.7KG238400, Pavir.7KG239900, Pavir.7KG240600, Pavir.7KG240700, Pavir.7KG241100, Pavir.7KG241700, Pavir.7KG241900, Pavir.7KG242300, Pavir.7KG242400, Pavir.7KG242900, Pavir.7KG243200, Pavir.7KG244100, Pavir.7KG244400, Pavir.7KG245500, Pavir.7KG245600,
Pavir.7KG245700, Pavir.7KG246200, Pavir.7KG246400, Pavir.7KG247300, Pavir.7KG248100, Pavir.7KG248200, Pavir.7KG248300, Pavir.7KG248500, Pavir.7KG248700, Pavir.7KG249500, Pavir.7KG251100, Pavir.7KG252000, Pavir.7KG252200, Pavir.7KG253500, Pavir.7KG253900, Pavir.7KG254800, Pavir.7KG256500, Pavir.7KG256600, Pavir.7KG257700, Pavir.7KG258000, Pavir.7KG258400, Pavir.7KG258700, Pavir.7KG259100, Pavir.7KG259200, Pavir.7KG259900,
Pavir.7KG260000, Pavir.7KG260100, Pavir.7KG260700, Pavir.7KG261300, Pavir.7KG262700, Pavir.7KG262800, Pavir.7KG264900, Pavir.7KG265000, Pavir.7KG266500, Pavir.7KG266700, Pavir.7KG269200, Pavir.7KG269500, Pavir.7KG271300, Pavir.7KG271400, Pavir.7KG272200, Pavir.7KG272300, Pavir.7KG273000, Pavir.7KG274200, Pavir.7KG274400, Pavir.7KG274900, Pavir.7KG275100, Pavir.7KG275300, Pavir.7KG275400, Pavir.7KG276600, Pavir.7KG276900,
Pavir.7KG277300, Pavir.7KG277600, Pavir.7KG277800, Pavir.7KG279200, Pavir.7KG279600, Pavir.7KG279700, Pavir.7KG279800, Pavir.7KG280400, Pavir.7KG281700, Pavir.7KG282100, Pavir.7KG284100, Pavir.7KG284400, Pavir.7KG284800, Pavir.7KG285100, Pavir.7KG285400, Pavir.7KG286200, Pavir.7KG286500, Pavir.7KG286700, Pavir.7KG286800, Pavir.7KG287500, Pavir.7KG288800, Pavir.7KG289200, Pavir.7KG289300, Pavir.7KG289800, Pavir.7KG290300,
Pavir.7KG290800, Pavir.7KG290900, Pavir.7KG292400, Pavir.7KG292800, Pavir.7KG293000, Pavir.7KG294200, Pavir.7KG294400, Pavir.7KG294800, Pavir.7KG295400, Pavir.7KG295900, Pavir.7KG296600, Pavir.7KG297200, Pavir.7KG299000, Pavir.7KG299100, Pavir.7KG299900, Pavir.7KG300300, Pavir.7KG301600, Pavir.7KG301700, Pavir.7KG303300, Pavir.7KG303600, Pavir.7KG304500, Pavir.7KG305300, Pavir.7KG306000, Pavir.7KG306300, Pavir.7KG306400,
Pavir.7KG307200, Pavir.7KG307800, Pavir.7KG308300, Pavir.7KG309700, Pavir.7KG309800, Pavir.7KG310400, Pavir.7KG310900, Pavir.7KG311200, Pavir.7KG312500, Pavir.7KG313100, Pavir.7KG313500, Pavir.7KG313800, Pavir.7KG313900, Pavir.7KG314000, Pavir.7KG314200, Pavir.7KG314500, Pavir.7KG314600, Pavir.7KG316000, Pavir.7KG316700, Pavir.7KG317100, Pavir.7KG317300, Pavir.7KG318900, Pavir.7KG319700, Pavir.7KG319800, Pavir.7KG319900,
Pavir.7KG320000, Pavir.7KG321100, Pavir.7KG321200, Pavir.7KG321700, Pavir.7KG322100, Pavir.7KG322200, Pavir.7KG323200, Pavir.7KG323400, Pavir.7KG323700, Pavir.7KG323900, Pavir.7KG324100, Pavir.7KG324200, Pavir.7KG325200, Pavir.7KG325800, Pavir.7KG326200, Pavir.7KG326600, Pavir.7KG326900, Pavir.7KG327500, Pavir.7KG327600, Pavir.7KG327700, Pavir.7KG327800, Pavir.7KG327900, Pavir.7KG328200, Pavir.7KG328300, Pavir.7KG329300,
Pavir.7KG329400, Pavir.7KG329500, Pavir.7KG329800, Pavir.7KG330300, Pavir.7KG331000, Pavir.7KG331300, Pavir.7KG331600, Pavir.7KG332000, Pavir.7KG332700, Pavir.7KG333300, Pavir.7KG333500, Pavir.7KG333900, Pavir.7KG334000, Pavir.7KG336000, Pavir.7KG336100, Pavir.7KG337800, Pavir.7KG338700, Pavir.7KG339300, Pavir.7KG340900, Pavir.7KG341500, Pavir.7KG342200, Pavir.7KG343000, Pavir.7KG343600, Pavir.7KG343900, Pavir.7KG344500,
Pavir.7KG344600, Pavir.7KG345700, Pavir.7KG347400, Pavir.7KG347700, Pavir.7KG347900, Pavir.7KG348000, Pavir.7KG348700, Pavir.7KG349200, Pavir.7KG350200, Pavir.7KG350400, Pavir.7KG351900, Pavir.7KG352800, Pavir.7KG353200, Pavir.7KG354000, Pavir.7KG354100, Pavir.7KG355300, Pavir.7KG356700, Pavir.7KG356800, Pavir.7KG356900, Pavir.7KG357900, Pavir.7KG360100, Pavir.7KG360200, Pavir.7KG360400, Pavir.7KG360500, Pavir.7KG360600,
Pavir.7KG360700, Pavir.7KG361000, Pavir.7KG361400, Pavir.7KG361500, Pavir.7KG363200, Pavir.7KG363300, Pavir.7KG363500, Pavir.7KG363600, Pavir.7KG363800, Pavir.7KG364000, Pavir.7KG364100, Pavir.7KG365200, Pavir.7KG365300, Pavir.7KG365600, Pavir.7KG366400, Pavir.7KG366700, Pavir.7KG367500, Pavir.7KG367700, Pavir.7KG368300, Pavir.7KG368800, Pavir.7KG368900, Pavir.7KG369100, Pavir.7KG369400, Pavir.7KG369600, Pavir.7KG369900,
Pavir.7KG370600, Pavir.7KG371200, Pavir.7KG371300, Pavir.7KG371600, Pavir.7KG371900, Pavir.7KG373100, Pavir.7KG373300, Pavir.7KG373700, Pavir.7KG373800, Pavir.7KG373900, Pavir.7KG374900, Pavir.7KG375500, Pavir.7KG375600, Pavir.7KG376000, Pavir.7KG376400, Pavir.7KG376700, Pavir.7KG377300, Pavir.7KG378000, Pavir.7KG378900, Pavir.7KG379700, Pavir.7KG379800, Pavir.7KG379900, Pavir.7KG380100, Pavir.7KG380200, Pavir.7KG380300,
Pavir.7KG380900, Pavir.7KG381200, Pavir.7KG381500, Pavir.7KG382000, Pavir.7KG382400, Pavir.7KG383800, Pavir.7KG383900, Pavir.7KG384700, Pavir.7KG385300, Pavir.7KG385700, Pavir.7KG386300, Pavir.7KG388200, Pavir.7KG390900, Pavir.7KG391000, Pavir.7KG391800, Pavir.7KG392900, Pavir.7KG393100, Pavir.7KG393400, Pavir.7KG393500, Pavir.7KG393700, Pavir.7KG393900, Pavir.7KG394500, Pavir.7KG395200, Pavir.7KG396900, Pavir.7KG397300,
Pavir.7KG398600, Pavir.7KG399400, Pavir.7KG400200, Pavir.7KG403800, Pavir.7KG403900, Pavir.7KG404000, Pavir.7KG404100, Pavir.7KG404700, Pavir.7KG405200, Pavir.7KG405500, Pavir.7KG405600, Pavir.7KG405700, Pavir.7KG405900, Pavir.7KG406000, Pavir.7KG406200, Pavir.7KG406700, Pavir.7KG407300, Pavir.7KG407700, Pavir.7KG408200, Pavir.7KG408800, Pavir.7KG409000, Pavir.7KG410100, Pavir.7KG410500, Pavir.7KG410700, Pavir.7KG410900,
Pavir.7KG411000, Pavir.7KG412100, Pavir.7KG412600, Pavir.7KG416000, Pavir.7KG416100, Pavir.7KG416900, Pavir.7KG417700, Pavir.7KG418200, Pavir.7KG418900, Pavir.7KG419100, Pavir.7KG419200, Pavir.7KG420200, Pavir.7KG420600, Pavir.7KG420700, Pavir.7KG420800, Pavir.7KG421200, Pavir.7KG421700, Pavir.7KG421900, Pavir.7KG422900, Pavir.7KG424700, Pavir.7KG424900, Pavir.7KG425000, Pavir.7KG425100, Pavir.7KG426400, Pavir.7KG428000,
Pavir.7KG428100, Pavir.7KG428900, Pavir.7KG429100, Pavir.7KG429200, Pavir.7KG429700, Pavir.7KG430800, Pavir.7KG431900, Pavir.7KG432100, Pavir.7KG432700, Pavir.7KG432800, Pavir.7KG432900, Pavir.7KG433000, Pavir.7KG433100, Pavir.7KG433200, Pavir.7KG433600, Pavir.7KG434100, Pavir.7KG434200, Pavir.7KG434800, Pavir.7NG000700, Pavir.7NG001200, Pavir.7NG001500, Pavir.7NG002900, Pavir.7NG003000, Pavir.7NG003500, Pavir.7NG003700,
Pavir.7NG003800, Pavir.7NG004200, Pavir.7NG004800, Pavir.7NG005100, Pavir.7NG005200, Pavir.7NG005600, Pavir.7NG005700, Pavir.7NG005900, Pavir.7NG006000, Pavir.7NG007200, Pavir.7NG007900, Pavir.7NG008100, Pavir.7NG008300, Pavir.7NG008700, Pavir.7NG008800, Pavir.7NG009100, Pavir.7NG010100, Pavir.7NG010400, Pavir.7NG011000, Pavir.7NG011600, Pavir.7NG013100, Pavir.7NG013700, Pavir.7NG014300, Pavir.7NG014400, Pavir.7NG016500,
Pavir.7NG017200, Pavir.7NG017600, Pavir.7NG017700, Pavir.7NG019000, Pavir.7NG019300, Pavir.7NG019500, Pavir.7NG020200, Pavir.7NG020400, Pavir.7NG020700, Pavir.7NG021600, Pavir.7NG021700, Pavir.7NG022400, Pavir.7NG022500, Pavir.7NG024200, Pavir.7NG024500, Pavir.7NG025100, Pavir.7NG025200, Pavir.7NG025500, Pavir.7NG026000, Pavir.7NG027700, Pavir.7NG028100, Pavir.7NG028200, Pavir.7NG028400, Pavir.7NG029600, Pavir.7NG029700
